# Vesicle trafficking > post-Golgi trafficking > clathrin coated vesicle (CCV) machinery > CCV plasma membrane detachment > dynamin (DRP2)

Organism: Triticum dicoccoides
Source: MapMan bin assignment (PLAZA 5.0)

Genes assigned to this bin (4):
LOC119331596 LOC119341787 TRIDC6AG047000 TRIDC6BG054770

Identifier: 22.3.1.9.1
Parent bin: Vesicle trafficking > post-Golgi trafficking > clathrin coated vesicle (CCV) machinery > CCV plasma membrane detachment
